3,4-dihydroxybenzoate biosynthesis in Acrocarpospora corrugata

Class: Aromatic compound metabolism. Proteins placed by automatic annotation (unreviewed entries).

Sub-pathway: 3,4-dihydroxybenzoate from 3-dehydroquinate
Step 2 of 2: 3-dehydroshikimate dehydratase (EC 4.2.1.118). Genes: Acor_34180 (A0A5M3VY16)
  3-dehydroshikimate = 3,4-dihydroxybenzoate + H2O [RHEA:24848]
